A KEGG organism pathway
Organism: Vollenhovia emeryi (Eukaryotes > Animals > Insects > Hymenoptera)
Derived from the reference map by orthology, which does not show that the pathway is active here.

## Interactions and regulation (reference wiring, genes placed by orthology)
  Key: -> activation, -| inhibition, => induced expression, =| repressed expression, --- binding, -+- dissociation, ..> indirect effect, -/- lost interaction, ... state change.
  Hrs --- TSG101
  Tnpo-SR --- Cpsf6
  Cpsf6 --- Tnpo-SR
  Ran --- emb
  105558618 [CDK9] phosphorylates Nelf-A/NELF-B/TH1 and spt4/Spt5

## Genes
  105569016: furin-like protease 1, isoform 1-CRR isoform X1 [K01349; EC 3.4.21.75]
  105558618: cyclin-dependent kinase 9-like isoform X1 [K02211; EC 2.7.11.22, 2.7.11.23]
  105568746: E1A/CREB-binding protein [K04498; EC 2.3.1.48]
  105563727: histone acetyltransferase KAT2A-like [K06062; EC 2.3.1.48]
  Ran (105565440): GTP-binding nuclear protein Ran [K07936]
  105564727: peptidyl-prolyl cis-trans isomerase NIMA-interacting 1 [K09578; EC 5.2.1.8]
  Snr1 (105564634): SWI/SNF-related matrix-associated actin-dependent regulator of chromatin subfamily B member 1 [K11648]
  105560072: E3 SUMO-protein ligase RanBP2 [K12172; EC 2.3.2.-]
  Hrs (105561489): hepatocyte growth factor-regulated tyrosine kinase substrate [K12182]
  TSG101 (105561252): tumor susceptibility gene 101 protein [K12183]
  shrb (105560694): charged multivesicular body protein 4c [K12194]
  Vps20 (105566202): charged multivesicular body protein 6 [K12195]
  Vps4 (105557626): vacuolar protein sorting-associated protein 4A [K12196]
  ALiX (105559215): programmed cell death 6-interacting protein isoform X1 [K12200]
  emb (105556213): exportin-1 [K14290]
  105567131: nuclear pore complex protein Nup153 [K14296]
  Cpsf6 (105570482): cleavage and polyadenylation specificity factor subunit 6/7 [K14398]
  spt4 (105562470): transcription elongation factor SPT4 [K15171]
  Spt5 (105563899): transcription elongation factor SPT5 [K15172]
  Nelf-A (105569133): negative elongation factor A [K15179]
  NELF-B (105557756): negative elongation factor B [K15180]
  TH1 (105567134): negative elongation factor C/D [K15181]
  Su(Tpl) (105570385): RNA polymerase II elongation factor ELL [K15183]
  ear (105567155): YEATS domain-containing protein 1/3 [K15187]
  105569028: cyclin T [K15188]
  Tnpo-SR (105565729): transportin-3 [K15436]
  BicD (105562907): protein bicaudal D isoform X1 [K18739]
  Jasper (105566245): PC4 and SFRS1-interacting protein [K25057]

The pathway described above: Viral life cycle - HIV-1 - Vollenhovia emeryi
KEGG pathway vem03250
Class: Genetic Information Processing > Information processing in viruses
